Organism: Homo sapiens

Components:
1. GCAT (2-amino-3-ketobutyrate coenzyme A ligase, mitochondrial, UniProt O75600)
2. MICB (MHC class I polypeptide-related sequence B, UniProt Q29980)
3. EARS2 (Nondiscriminating glutamyl-tRNA synthetase EARS2, mitochondrial, UniProt Q5JPH6)
4. RSAD1 (Radical S-adenosyl methionine domain-containing protein 1, mitochondrial, UniProt Q9HA92)

hu.MAP: huMAP3_09753.1
Evidence: machine learning method evidence used in automatic assertion (ECO:0008004)

Complex: Predicted complex EARS2-GCAT-MICB-RSAD1
Complex Portal accession: CPX-19998